A KEGG organism pathway
Organism: Tympanuchus pallidicinctus (lesser prairie-chicken) (Eukaryotes > Animals > Birds > Galliformes)
Genes are placed on KEGG's reference pathway by orthology. The organism may not use every step.

## Genes
  128083612: C-C motif chemokine 1-like [K05514]
  128074616: C-C motif chemokine 19-like isoform X1 [K05512]
  CCL21 (128074617): C-C motif chemokine 21 [K16062]
  128083454: C-C motif chemokine 4 homolog [K12964]
  128083474: C-C motif chemokine 4-like [K12964]
  CCL17 (128082226): C-C motif chemokine 17 [K21083]
  128083457: C-C motif chemokine 5-like [K12499]
  CCL28 (128074490): C-C motif chemokine 28 [K05513]
  CCL20 (128082082): C-C motif chemokine 20 [K14625]
  128080724: interleukin-8-like [K10030]
  128080725: interleukin-8 [K10030]
  128079879: C-X-C motif chemokine 13-like [K10032]
  128079880: C-X-C motif chemokine 13-like [K10032]
  128079881: interleukin-8-like isoform X1 [K10032]
  CXCL12 (128077727): stromal cell-derived factor 1 [K10031]
  CXCL14 (128083782): C-X-C motif chemokine 14 [K10033]
  128072141: lymphotactin-like [K05507]

This pathway is Cytokine-cytokine receptor interaction - Tympanuchus pallidicinctus (lesser prairie-chicken).
KEGG pathway tpai04060
Class: Environmental Information Processing > Signaling molecules and interaction

Cytokines are soluble extracellular proteins or glycoproteins that are crucial intercellular regulators and mobilizers of cells engaged in innate as well as adaptive inflammatory host defenses, cell growth, differentiation, cell death, angiogenesis, and development and repair processes aimed at the restoration of homeostasis. Cytokines are released by various cells in the body, usually in response to an activating stimulus, and they induce responses through binding to specific receptors on the cell surface of target cells. Cytokines can be grouped by structure into different families and their receptors can likewise be grouped.
